# Polyamine metabolism > polyamine degradation > copper-containing amine oxidase (CuAO)

Organism: Durio zibethinus
Source: MapMan bin assignment (PLAZA 5.0)

Genes assigned to this bin (6):
Duzib084G0338, Duzib151G0085, Duzib151G0824, Duzib212G0501, Duzib212G0513, Duzib212G0631

Identifier: 8.5.1
Parent bin: Polyamine metabolism > polyamine degradation
